Reactions with no subsystem in Sungouiella intermedia (part 1 of 12)
Subsystem of Candida_intermedia (sint-GEM), a genome-scale metabolic model of Sungouiella intermedia. It holds 1941 reactions and 396 genes.

1. 1,6-beta-glucan synthase (r_0006)
   UDP-D-glucose [cytoplasm] → (1->6)-beta-D-glucan [cell envelope] + H+ [cytoplasm] + UDP [cytoplasm]
   Genes: YGR143W
   Evidence: PMID 8321211

2. carbohydrate pseudoreaction (r_4048)
   0.748515 (1->3)-beta-D-glucan [cell envelope] + 0.250092 (1->6)-beta-D-glucan [cell envelope] + 0.361415 glycogen [cytoplasm] + 0.71094 mannan [cytoplasm] + 0.138276 trehalose [cytoplasm] → carbohydrate [cytoplasm]

3. biomass pseudoreaction (r_4041)
   55.3 ATP + 55.3 H2O + lipid + protein + carbohydrate + RNA + DNA + cofactor + ion → 55.3 ADP + biomass + 55.3 H+ + 55.3 phosphate  (cytoplasm)

4. 3-hexaprenyl-4,5-dihydroxybenzoate hydroxylase (r_0043)
   3-hexaprenyl-4-hydroxybenzoic acid + 0.5 oxygen → 3-hexaprenyl-4,5-dihydroxybenzoic acid  (cytoplasm)
   Genes: YPL252C or YDR376W
   Evidence: PMID 15792955

5. 3-hexaprenyl-4,5-dihydroxybenzoate transport (r_1100)
   3-hexaprenyl-4,5-dihydroxybenzoic acid [cytoplasm] ⇌ 3-hexaprenyl-4,5-dihydroxybenzoic acid [mitochondrion]
   Evidence: PMID 11583838

6. 3-hexaprenyl-4-hydroxy-5-methoxybenzoate decarboxylase (r_0044)
   3-hexaprenyl-4-hydroxy-5-methoxybenzoic acid + H+ → 2-hexaprenyl-6-methoxyphenol + carbon dioxide  (mitochondrion)
   Genes: YDR538W and YDR539W
   Evidence: PMID 15792955

7. 4-aminobenzoate synthase (r_0067), EC 4.1.3.38
   4-amino-4-deoxychorismate → 4-aminobenzoate + H+ + pyruvate  (cytoplasm)
   Genes: YMR289W

8. 4-aminobenzoate transport (r_1605)
   4-aminobenzoate [cytoplasm] ⇌ 4-aminobenzoate [extracellular]

9. 4-aminobenzoate transport (r_1606)
   4-aminobenzoate [cytoplasm] ⇌ 4-aminobenzoate [mitochondrion]

10. D-lactate/pyruvate antiport (r_1138)
   (R)-lactate [cytoplasm] + pyruvate [mitochondrion] ⇌ (R)-lactate [mitochondrion] + pyruvate [cytoplasm]
   Evidence: PMID 14871487

11. pyruvate transport (r_1254)
   H+ [extracellular] + pyruvate [extracellular] ⇌ H+ [cytoplasm] + pyruvate [cytoplasm]
   Genes: YKL217W or YKL217W

12. pyruvate transport (r_2034)
   H+ [cytoplasm] + pyruvate [cytoplasm] → H+ [mitochondrion] + pyruvate [mitochondrion]
   Genes: YGL080W and YGR243W
   Evidence: PMID 22628558

13. 4-hydroxy-4-methyl-2-oxoglutarate pyruvate-lyase (pyruvate-forming) (r_4184), EC 4.1.3.17, 4.1.1.3
   4-hydroxy-4-methyl-2-oxoglutarate ⇌ 2 pyruvate  (cytoplasm)
   Genes: YER010C
   Note: added after new annotation (PR #142)

14. L-Alanine:2-oxoglutarate aminotransferase (r_4226), EC 2.6.1.2
   2-oxoglutarate + L-alanine ⇌ L-glutamate + pyruvate  (cytoplasm)
   Genes: YLR089C
   Note: added after new annotation (PR #142)

15. 2-keto-4-methylthiobutyrate transamination (r_0026)
   4-methylthio-2-oxobutanoate + L-glutamate → 2-oxoglutarate + L-methionine  (cytoplasm)
   Genes: YHR208W or YGL202W or YHR137W
   Evidence: PMID 14506228

16. taurine dioxygenase (r_1029), EC 1.14.11.-
   2-oxoglutarate + oxygen + taurine → aminoacetaldehyde + carbon dioxide + H+ + succinate + sulphite  (cytoplasm)
   Genes: YLL057C
   Evidence: PMID 10482536

17. soluble fumarate reductase (r_0455), EC 1.3.1.6
   FADH2 + fumarate ⇌ FAD + succinate  (cytoplasm)
   Genes: YJR051W or YJR051W
   Evidence: PMID 22672422

18. fumarate reductase (FMN) (r_1000), EC 1.3.1.6
   FMNH2 + fumarate ⇌ FMN + succinate  (cytoplasm)
   Genes: YJR051W or YJR051W
   Evidence: PMID 22672422, 12393208

19. riboflavin-5-phosphate phosphohydrolase (r_4216), EC 3.1.3.2
   FMN + H2O ⇌ phosphate + riboflavin  (cytoplasm)
   Genes: YDL024C
   Note: added after new annotation (PR #142)

20. riboflavin transport (r_2039)
   riboflavin [cytoplasm] → riboflavin [mitochondrion]

21. succinate transport (r_1264)
   phosphate [mitochondrion] + succinate [cytoplasm] → phosphate [cytoplasm] + succinate [mitochondrion]
   Genes: YLR348C

22. fumarate reductase (r_0454), EC 1.3.1.6
   FADH2 + fumarate ⇌ FAD + succinate  (mitochondrion)
   Genes: YJR051W or YJR051W
   Evidence: PMID 22672422, 8946166, 9587404

23. succinate-fumarate transport (r_1265)
   fumarate [mitochondrion] + succinate [cytoplasm] → fumarate [cytoplasm] + succinate [mitochondrion]
   Genes: YJR095W
   Evidence: PMID 9395087

24. formate transport (r_1796)
   fumarate [extracellular] ⇌ fumarate [cytoplasm]

25. succinate transport (r_2057)
   succinate [extracellular] ⇌ succinate [cytoplasm]

26. O-Succinyl-L-homoserine succinate-lyase (deaminating; 2-oxobutanoate-forming) (r_4274), EC 2.5.1.48
   H2O + O-succinyl-L-homoserine ⇌ 2-oxobutanoate + ammonium + H+ + succinate  (cytoplasm)
   Genes: YML082W
   Note: added after new annotation (PR #142)

27. 2-oxobutanoate transporter (r_1585)
   2-oxobutanoate [cytoplasm] ⇌ 2-oxobutanoate [mitochondrion]

28. 2-aminobutanoate:2-oxoglutarate aminotransferase (r_4355), EC 2.6.1.42
   2-oxobutanoate + L-glutamate ⇌ 2-oxoglutarate + 2-aminobutanoate  (cytoplasm)
   Note: added after the Biolog update (PR #149); bigg:RE2034C;2-aminobutanoate_N Source

29. 2-oxoadipate and 2-oxoglutarate transport (r_1099)
   2-oxoadipic acid [mitochondrion] + 2-oxoglutarate [cytoplasm] ⇌ 2-oxoadipic acid [cytoplasm] + 2-oxoglutarate [mitochondrion]
   Genes: YPL134C
   Evidence: PMID 16844075, 11013234

30. AKG transporter, mitochonrial (r_1112)
   2-oxoglutarate [cytoplasm] + citrate [mitochondrion] ⇌ 2-oxoglutarate [mitochondrion] + citrate [cytoplasm]
   Genes: YMR241W
   Evidence: PMID 20371607

31. oxoglutarate/malate exchange (r_2132)
   (S)-malate [cytoplasm] + 2-oxoglutarate [mitochondrion] → (S)-malate [mitochondrion] + 2-oxoglutarate [cytoplasm]
   Genes: YPL134C
   Evidence: PMID 16844075

32. citrate transport (r_1126)
   (S)-malate [mitochondrion] + citrate [cytoplasm] ⇌ (S)-malate [cytoplasm] + citrate [mitochondrion]
   Genes: YBR291C

33. malate transport (r_1226)
   (S)-malate [cytoplasm] + phosphate [mitochondrion] → (S)-malate [mitochondrion] + phosphate [cytoplasm]
   Genes: YLR348C

34. alpha-ketoglutarate/malate transporter (r_1652)
   (S)-malate [extracellular] + 2-oxoglutarate [cytoplasm] ⇌ (S)-malate [cytoplasm] + 2-oxoglutarate [extracellular]

35. citrate/malate antiport (r_1689)
   (S)-malate [cytoplasm] + citrate [peroxisome] ⇌ (S)-malate [peroxisome] + citrate [cytoplasm]

36. malate/oxaloacetate shuttle (r_1930)
   (S)-malate [peroxisome] + oxaloacetate [cytoplasm] ⇌ (S)-malate [cytoplasm] + oxaloacetate [peroxisome]

37. L-malate transport (r_1901)
   (S)-malate [extracellular] ⇌ (S)-malate [cytoplasm]

38. citrate transport (r_1127)
   citrate [cytoplasm] + phosphoenolpyruvate [mitochondrion] ⇌ citrate [mitochondrion] + phosphoenolpyruvate [cytoplasm]
   Genes: YBR291C

39. citrate transport (r_1128)
   citrate [cytoplasm] + isocitrate [mitochondrion] ⇌ citrate [mitochondrion] + isocitrate [cytoplasm]
   Genes: YBR291C

40. citrate hydroxymutase (r_4262), EC 4.2.1.-
   citrate ⇌ isocitrate  (mitochondrion)
   Genes: YJL200C or YJL200C
   Note: added after new annotation (PR #142)

41. citrate/isocitrate antiport (r_1688)
   citrate [cytoplasm] + isocitrate [peroxisome] ⇌ citrate [peroxisome] + isocitrate [cytoplasm]

42. Phosphoenolpyruvate transport in via proton symport (r_4455)
   H+ [extracellular] + phosphoenolpyruvate [extracellular] ⇌ H+ [cytoplasm] + phosphoenolpyruvate [cytoplasm]
   Note: added after the Biolog update (PR #149); seed:rxn05630;phosphoenolpyruvate_P Source

43. citrate transport (r_1686)
   citrate [extracellular] ⇌ citrate [cytoplasm]

44. 2-oxoglutarate transport (r_1588)
   2-oxoglutarate [extracellular] ⇌ 2-oxoglutarate [cytoplasm]

45. 2-oxoglutarate transport (r_1587)
   2-oxoglutarate [cytoplasm] ⇌ 2-oxoglutarate [nucleus]

46. AKG transporter, peroxisome (r_1647)
   2-oxoglutarate [cytoplasm] ⇌ 2-oxoglutarate [peroxisome]

47. Deaminated glutathione amidase (dGSH amidase) (EC 3.5.1.-) (Nitrilase homolog 1) (r_4260)
   H2O + N-(4-oxoglutarate)-L-cysteinylglycine ⇌ 2-oxoglutarate + L-cysteinylglycine  (cytoplasm)
   Genes: YJL126W
   Note: added after new annotation (PR #142)

48. Monoamide of a dicarboxylic acid amidohydrolase (r_4336), EC 3.5.1.3
   H2O + 2-Oxoglutaramate ⇌ 2-oxoglutarate + ammonium  (cytoplasm)
   Genes: YHR104W or YHR104W or YHR104W
   Note: added after new annotation (PR #142)

49. phosphoglycerate dehydrogenase (r_4570), EC 1.1.1.95
   NAD + 2-hydroxyglutarate ⇌ 2-oxoglutarate + H+ + NADH  (cytoplasm)
   Note: metabolites observed in metabolomics data (PR #156)

50. beta-alanine:2-oxoglutarate aminotransferase (r_4572), EC 2.6.1.19, 2.6.1.55
   2-oxoglutarate + beta-alanine ⇌ L-glutamate + 3-oxopropanoate  (cytoplasm)
   Note: metabolites observed in metabolomics data (PR #156)

51. aspartate-glutamate transporter (r_1118)
   L-aspartate [mitochondrion] + L-glutamate [cytoplasm] → L-aspartate [cytoplasm] + L-glutamate [mitochondrion]
   Genes: YPR021C
   Evidence: PMID 14622413

52. L-aspartate transport (r_1190)
   H+ [extracellular] + L-aspartate [extracellular] ⇌ H+ [cytoplasm] + L-aspartate [cytoplasm]
   Genes: YDR508C or YPL265W or YFL055W or YDR508C or YDR508C or YFL055W or YPL265W or YDR508C or YDR508C or YDR508C

53. aspartate-glutamate transporter (r_1659)
   L-aspartate [cytoplasm] + L-glutamate [peroxisome] ⇌ L-aspartate [peroxisome] + L-glutamate [cytoplasm]

54. L-glutamate transport (r_1194)
   L-glutamate [cytoplasm] → L-glutamate [mitochondrion]
   Genes: YPR021C
   Evidence: PMID 14622413

55. L-glutamate transport (r_1196)
   H+ [extracellular] + L-glutamate [extracellular] ⇌ H+ [cytoplasm] + L-glutamate [cytoplasm]
   Genes: YDR508C or YPL265W or YFL055W or YDR508C or YDR508C or YFL055W or YPL265W or YDR508C or YDR508C or YDR508C

56. L-glutamate transport (r_1890)
   L-glutamate [cytoplasm] ⇌ L-glutamate [nucleus]

57. D-ribose 5-phosphate,D-glyceraldehyde 3-phosphate pyridoxal 5-phosphate-lyase (glutamine-hydrolyzing) (r_4211), EC 4.3.3.6, 3.5.1.2
   glyceraldehyde 3-phosphate + L-glutamine + aldehydo-D-ribose 5-phosphate ⇌ H+ + 3 H2O + L-glutamate + phosphate + pyridoxal 5'-phosphate  (cytoplasm)
   Genes: YMR095C
   Note: added after new annotation (PR #142)

58. D-ribulose 5-phosphate,D-glyceraldehyde 3-phosphate pyridoxal 5-phosphate-lyase (r_4212), EC 4.3.3.6, 3.5.1.2
   D-ribulose 5-phosphate + glyceraldehyde 3-phosphate + L-glutamine ⇌ H+ + 3 H2O + L-glutamate + phosphate + pyridoxal 5'-phosphate  (cytoplasm)
   Genes: YNL333W
   Note: added after new annotation (PR #142)

59. N6-acetyl-L-lysine:2-oxoglutarate aminotransferase (r_5211), EC 2.6.1.65
   2-oxoglutarate + N(6)-acetyl-L-lysine ⇌ L-glutamate + 6-acetamido-2-oxohexanoate  (cytoplasm)
   Note: added after Gapfilling;

60. 5-Aminopentanoate:2-oxoglutarate aminotransferase (r_5213), EC 2.6.1.48
   L-glutamate + 5-oxopentanoate ⇌ 2-oxoglutarate + 5-aminopentanoate  (cytoplasm)
   Note: added after Gapfilling;

61. "N6,N6,N6-Trimethyl-L-lysine,2-oxoglutarate:oxygen oxidoreductase (3-hydroxylating)" (r_4630), EC 1.14.11.8
   2-oxoglutarate + oxygen + N(6),N(6),N(6)-trimethyl-L-lysine → carbon dioxide + succinate + 3-hydroxy-N(6),N(6),N(6)-trimethyl-L-lysine  (cytoplasm)
   Genes: Ashbya_aceri@Seq_3604

62. O4-succinyl-L-homoserine:hydrogen sulfide S-(3-amino-3-carboxypropyl)transferase; O-succinyl-L-homoserine succinate-lyase (adding hydrogen sulfide) (r_4484), EC 2.5.1.-, 2.5.1.48
   hydrogen sulfide + O-succinyl-L-homoserine ⇌ L-homocysteine + succinate  (cytoplasm)
   Genes: YML082W
   Note: added after the Biolog update (PR #149); rhea:27826;L-methionine_N Source

63. succinyl-CoA:acetoacetate CoA-transferase (r_4712), EC 2.8.3.5
   acetoacetate + succinyl-CoA ⇌ acetoacetyl-CoA + succinate  (cytoplasm)
   Genes: Candida_intermedia@Seq_1686

64. 2-Hydroxyglutarate:(acceptor) 2-oxidoreductase (r_4767), EC 1.1.99.2
   FAD + H+ + 2-hydroxyglutarate ⇌ 2-oxoglutarate + FADH2  (cytoplasm)
   Genes: Candida_intermedia@Seq_5071

65. "glutarate, 2-oxoglutarate:oxygen oxidoreductase ((S)-2-hydroxyglutarate-forming)" (r_5194), EC 1.14.11.64
   2-oxoglutarate + oxygen + glutarate → carbon dioxide + succinate + 2-hydroxyglutarate  (cytoplasm)
   Genes: Candida_intermedia@Seq_1385
   Note: added after Gapfilling;

66. seed:rxn00681 (r_4571)
   2-hydroxyglutarate ⇌ glyoxylate + 3 H+ + propionyl-CoA  (cytoplasm)
   Note: metabolites observed in metabolomics data (PR #156)

67. glyoxylate transport (r_1816)
   glyoxylate [cytoplasm] ⇌ glyoxylate [extracellular]
   Genes: YNL065W or YNL065W

68. glyoxylate transport (r_1817)
   glyoxylate [cytoplasm] ⇌ glyoxylate [peroxisome]

69. Glycolate:NAD+ oxidoreductase (r_4315), EC 1.1.1.26
   NAD + glycolate ⇌ glyoxylate + H+ + NADH  (cytoplasm)
   Genes: YNL274C or YNL274C or YNL274C
   Note: added after new annotation (PR #142)

70. 3-oxalomalate glyoxylate-lyase (oxaloacetate-forming) (r_4410), EC 4.1.3.13
   3-oxalomalate(3-) ⇌ glyoxylate + oxaloacetate  (cytoplasm)
   Note: added after the Biolog update (PR #149); rhea:22032;3-oxalomalate(3-)_C Source

71. malate/beta-methylmalate synthase (r_4582), EC 2.3.3.-
   glyoxylate + H2O + propionyl-CoA → coenzyme A + H+ + (2R,3S)-3-methylmalate  (cytoplasm)
   Note: metabolites observed in metabolomics data (PR #156)

72. (2R,3S)-3-methylmalate:NAD+ oxidoreductase (r_4581), EC 1.1.1.-, 1.1.1.85
   NAD + (2R,3S)-3-methylmalate → 2-oxobutanoate + carbon dioxide + NADH  (cytoplasm)
   Note: metabolites observed in metabolomics data (PR #156)

73. 4-hydroxy-2-oxoglutarate glyoxylate-lyase (pyruvate-forming) (r_4757), EC 4.1.3.16, 4.1.3.42
   4-hydroxy-2-oxoglutarate ⇌ glyoxylate + pyruvate  (cytoplasm)
   Genes: Candida_intermedia@Seq_369 or Candida_intermedia@Seq_2919

74. D-serine ammonia-lyase (r_4248), EC 4.3.1.18
   D-Serine ⇌ ammonium + pyruvate  (cytoplasm)
   Genes: YGL196W
   Note: added after new annotation (PR #142)

75. pyruvate:pyruvate acetaldehydetransferase (decarboxylating); (S)-2-acetolactate pyruvate-lyase (carboxylating) (r_4579), EC 2.2.1.6
   H+ + 2 pyruvate → carbon dioxide + (2S)-2-acetolactate  (cytoplasm)
   Note: metabolites observed in metabolomics data (PR #156)

76. (R)-2,3-dihydroxy-3-methylbutanoate:NADP+ oxidoreductase (isomerizing) (r_4580), EC 1.1.1.383, 1.1.1.86
   NADP(+) + (R)-2,3-dihydroxy-3-methylbutanoate ⇌ H+ + NADPH + (2S)-2-acetolactate  (cytoplasm)
   Note: metabolites observed in metabolomics data (PR #156)

77. 2-dehydro-3-deoxy-L-rhamnonate (S)-lactaldehyde lyase (pyruvate-forming) (r_4765), EC 4.1.2.53
   2-dehydro-3-deoxy-L-rhamnonate ⇌ (S)-lactaldehyde + pyruvate  (cytoplasm)
   Genes: Candida_intermedia@Seq_369

78. lactaldehyde dehydrogenase (r_0696)
   (S)-lactaldehyde + H2O + NAD → (S)-lactate + 2 H+ + NADH  (cytoplasm)
   Genes: YGL039W or YGL039W
   Evidence: PMID 3908097

79. L-lactate transport (r_1206)
   (S)-lactate [cytoplasm] ⇌ (S)-lactate [mitochondrion]
   Genes: YKL217W or YKL217W
   Evidence: PMID 17761666

80. 4-aminobutanoate:pyruvate aminotransferase (r_4926), EC 2.6.1.96
   gamma-aminobutyrate + pyruvate ⇌ L-alanine + succinic semialdehyde  (cytoplasm)
   Genes: Candida_intermedia@Seq_4029 or Candida_intermedia@Seq_5218

81. 8-amino-7-oxononanoate synthase (r_0094)
   L-alanine + pimeloyl-CoA → 8-amino-7-oxononanoate + carbon dioxide + coenzyme A + 4 H+  (cytoplasm)
   Evidence: PMID 16269718

82. L-alanine transport (r_1183)
   H+ [extracellular] + L-alanine [extracellular] ⇌ H+ [cytoplasm] + L-alanine [cytoplasm]
   Genes: YDR508C or YPL265W or YDR508C or YDR508C or YPL265W or YDR508C or YDR508C or YOR348C or YDR508C or YOR348C
   Evidence: PMID 7495881, 9489675

83. L-alanine transport in via proton symport (r_4482)
   H+ [cytoplasm] + L-alanine [cytoplasm] ⇌ H+ [vacuole] + L-alanine [vacuole]
   Note: added after the Biolog update (PR #149); rhea:29443;L-alanine_N Source

84. Methionine aminopeptidase 2 (MAP 2) (MetAP 2) (EC 3.4.11.18) (Peptidase M) (r_4156)
   H2O + Met-Ala ⇌ L-methionine + L-alanine  (vacuole)
   Genes: YBL091C or YLR244C
   Note: added after new annotation (PR #142)

85. L-methionine transport, vacuoluar (r_4440)
   L-methionine [cytoplasm] ⇌ L-methionine [vacuole]
   Note: added after the Biolog update (PR #149); L-methionine_N Source

86. Vacuolar aminopeptidase 1 (EC 3.4.11.22) (Aminopeptidase yscI) (Leucine aminopeptidase IV) (LAPIV) (Lysosomal aminopeptidase III) (Polypeptidase) (Vacuolar aminopeptidase I) (r_4203)
   H2O + Ala-Gly ⇌ L-alanine + L-glycine  (vacuole)
   Genes: YKL103C
   Note: added after new annotation (PR #142)

87. Vacuolar aminopeptidase 1 (EC 3.4.11.22) (Aminopeptidase yscI) (Leucine aminopeptidase IV) (LAPIV) (Lysosomal aminopeptidase III) (Polypeptidase) (Vacuolar aminopeptidase I) (r_4204)
   H2O + Ala-Leu ⇌ L-leucine + L-alanine  (vacuole)
   Genes: YKL103C
   Note: added after new annotation (PR #142)

88. Glycine transport (vacuole) (r_4483)
   H+ [cytoplasm] + L-glycine [cytoplasm] ⇌ H+ [vacuole] + L-glycine [vacuole]
   Note: added after the Biolog update (PR #149); rhea:28899;L-glycine_N Source

89. oxaloacetate transport (r_1239)
   H+ [cytoplasm] + oxaloacetate [cytoplasm] → H+ [mitochondrion] + oxaloacetate [mitochondrion]
   Genes: YKL120W

90. oxaloacetate transport (r_1988)
   oxaloacetate [cytoplasm] ⇌ oxaloacetate [extracellular]

91. oxaloacetate carboxy-lyase (pyruvate-forming) (r_4185), EC 4.1.3.17, 4.1.1.3
   H+ + oxaloacetate → carbon dioxide + pyruvate  (cytoplasm)
   Genes: YER010C
   Note: added after new annotation (PR #142)

92. propionyl-CoA transport (r_4608)
   ATP [cytoplasm] + H2O [cytoplasm] + propionyl-CoA [cytoplasm] → ADP [mitochondrion] + H+ [mitochondrion] + phosphate [mitochondrion] + propionyl-CoA [mitochondrion]
   Note: added after Gapfilling (PR #185); MNXR106312

93. 2-Methyl-3-oxopropanoate:D+ oxidoreductase (CoA-propanoylating) (r_5126), EC 1.2.1.27
   coenzyme A + NAD + 2-methyl-3-oxopropanoate ⇌ carbon dioxide + NADH + propionyl-CoA  (cytoplasm)
   Genes: Candida_intermedia@Seq_2060

94. (S)-Methylmalonate semialdehyde:D+ oxidoreductase (CoA-propanoylating) (r_5127), EC 1.2.1.27
   coenzyme A + NAD + (S)-Methylmalonate semialdehyde ⇌ carbon dioxide + NADH + propionyl-CoA  (cytoplasm)
   Genes: Candida_intermedia@Seq_2060

95. r_5215, EC 1.2.4.-
   H2O + NAD + 6-acetamido-2-oxohexanoate → carbon dioxide + H+ + NADH + 5-acetamidopentanoate  (cytoplasm)
   Note: added after Gapfilling;

96. 5-Acetamidopentanoate amidohydrolase (r_5212), EC 3.5.1.63
   H2O + 5-acetamidopentanoate → acetate + 5-aminopentanoate  (cytoplasm)
   Note: added after Gapfilling;

97. acetate transport (r_1106)
   acetate [cytoplasm] ⇌ acetate [extracellular]
   Genes: YCR010C or YCR010C
   Evidence: PMID 14968426

98. acetate transport (r_1635)
   acetate [cytoplasm] ⇌ acetate [nucleus]

99. N-Acyl-Aliphatic-L-Amino Acid Amidohydrolase (r_4397), EC 3.5.1.14
   H2O + N(alpha)-acetyl-L-methionine ⇌ acetate + L-methionine  (cytoplasm)
   Note: added after the Biolog update (PR #149); bigg:RE2640C;N(alpha)-acetyl-L-methionine_S Source

100. Carboxylic ester hydrolases (r_4569), EC 3.1.1.-, 3.1.1.2
   acetate + H+ + Hydroquinone → H2O + 4-hydroxyphenyl acetate  (cytoplasm)
   Note: metabolites observed in metabolomics data (PR #156)

101. acetate transport (r_4602)
   acetate [cytoplasm] ⇌ acetate [endoplasmic reticulum]
   Note: added after Gapfilling (PR #185); MNXR95431

102. N2-Acetyl-L-ornithine amidohydrolase (r_4732), EC 3.5.1.14, 3.5.1.16
   H2O + N(2)-acetyl-L-ornithine ⇌ acetate + ornithine  (cytoplasm)
   Genes: Candida_intermedia@Seq_1956

103. orntithine transport (r_1238)
   H+ [extracellular] + ornithine [extracellular] ⇌ H+ [cytoplasm] + ornithine [cytoplasm]
   Genes: YDR508C or YDR508C or YDR508C or YNL268W or YDR508C or YDR508C or YDR508C

104. L-methionine transport (r_1214)
   H+ [extracellular] + L-methionine [extracellular] ⇌ H+ [cytoplasm] + L-methionine [cytoplasm]
   Genes: YDR508C or YDR508C or YDR508C or YGR055W or YDR508C or YDR508C or YDR508C

105. L-methionine:oxidized-thioredoxin S-oxidoreductase (r_4202), EC 1.8.4.14
   H2O + L-methionine + TRX1 disulphide ⇌ TRX1 + L-Methionine S-oxide  (cytoplasm)
   Genes: YKL069W
   Note: added after new annotation (PR #142)

106. hydrogen peroxide reductase (thioredoxin) (r_0550), EC 1.11.1.15
   hydrogen peroxide + TRX1 → 2 H2O + TRX1 disulphide  (cytoplasm)
   Genes: YML028W and YGR209C
   Evidence: PMID 15210711

107. oxidized thioredoxin transport (r_1991)
   TRX1 disulphide [cytoplasm] ⇌ TRX1 disulphide [peroxisome]

108. TRX1 disulphide transport (r_4612)
   TRX1 disulphide [cytoplasm] ⇌ TRX1 disulphide [nucleus]
   Note: added after Gapfilling (PR #185); MNXR104921

109. ribonucleoside-triphosphate reductase (ATP) (r_0970)
   ATP + TRX1 → dATP + H2O + TRX1 disulphide  (cytoplasm)
   Genes: YGR209C

110. dATP deamination (r_1723)
   dATP + H+ + H2O → ammonium + dITP  (cytoplasm)

111. Inosine triphosphate pyrophosphatase (ITPase) (Inosine triphosphatase) (EC 3.6.1.9) (Hydroxylaminopurine sensitivity protein 1) (Non-canonical purine NTP pyrophosphatase) (Non-standard purine NTP pyrophosphatase) (Nucleoside-triphosphate diphosphatase) (Nucleoside-triphosphate pyrophosphatase) (NTPase) (r_4266)
   dATP + H2O → dAMP + diphosphate + H+  (cytoplasm)
   Genes: YJR069C
   Note: added after new annotation (PR #142)

112. 5'-nucleotidase (dAMP) (r_1614)
   dAMP + H2O → 2'-deoxyadenosine + phosphate  (cytoplasm)
   Genes: Candida_intermedia@Seq_1067 or Candida_intermedia@Seq_573

113. deoxyadenylate kinase (r_1729)
   ATP + dAMP ⇌ ADP + dADP  (cytoplasm)
   Genes: YDL166C

114. dADP transport (r_1720)
   dADP [cytoplasm] ⇌ dADP [nucleus]

115. dADP deamination (r_1725)
   dADP + H+ + H2O → ammonium + dIDP  (cytoplasm)

116. DNA pseudoreaction (r_4050)
   0.00388965 dAMP + 0.0025931 dCMP + 0.0025931 dGMP + 0.00388965 dTMP → DNA  (cytoplasm)

117. Endopolyphosphatase (EC 3.6.1.10) (Deoxyadenosine triphosphate phosphohydrolase) (dATP phosphohydrolase) (EC 3.6.1.-) (Exopolyphosphatase) (EC 3.6.1.11) (Phosphate metabolism protein 5) (r_4335)
   dATP + H2O → dADP + H+ + phosphate  (cytoplasm)
   Genes: YDR452W
   Note: added after new annotation (PR #142)

118. ribonucleoside-triphosphate reductase (CTP) (r_0971)
   CTP + TRX1 → dCTP + H2O + TRX1 disulphide  (cytoplasm)
   Genes: YGR209C

119. ribonucleoside-triphosphate reductase (GTP) (r_0972)
   GTP + TRX1 → dGTP + H2O + TRX1 disulphide  (cytoplasm)
   Genes: YGR209C

120. nucleoside-triphosphatase (dGTP) (r_1975)
   dGTP + H2O → dGDP + H+ + phosphate  (cytoplasm)

121. dGDP transport (r_1737)
   dGDP [cytoplasm] ⇌ dGDP [nucleus]

122. nucleoside-diphosphatase (dGDP) (r_1974)
   dGDP + H2O → dGMP + H+ + phosphate  (cytoplasm)

123. 5'-nucleotidase (dGMP) (r_1616)
   dGMP + H2O → 2'-deoxyguanosine + phosphate  (cytoplasm)
   Genes: Candida_intermedia@Seq_1067 or Candida_intermedia@Seq_573

124. 2'-Deoxyguanosine 5'-triphosphate diphosphohydrolase (r_4267), EC 3.6.1.9
   dGTP + H2O → dGMP + diphosphate + H+  (cytoplasm)
   Genes: YJR069C
   Note: added after new annotation (PR #142)

125. ribonucleoside-triphosphate reductase (UTP) (r_0973)
   UTP + TRX1 → dUTP + H2O + TRX1 disulphide  (cytoplasm)
   Genes: YGR209C

126. reduced thioredoxin transport (r_2037)
   TRX1 [cytoplasm] ⇌ TRX1 [peroxisome]

127. L-methionine S-oxide transport via diffusion (extracellular) (r_4478)
   L-Methionine S-oxide [extracellular] ⇌ L-Methionine S-oxide [cytoplasm]
   Note: added after the Biolog update (PR #149); seed:rxn08915;L-Methionine S-oxide_S Source

128. 3-Oxopropanoate:NAD+ oxidoreductase (decarboxylating, CoA-acetylating) (r_4573), EC 1.2.1.-, 1.2.1.18, 1.2.1.27
   coenzyme A + NAD + 3-oxopropanoate → acetyl-CoA + carbon dioxide + NADH  (cytoplasm)
   Genes: Candida_intermedia@Seq_2060
   Note: metabolites observed in metabolomics data (PR #156)

129. serine O-acetyltransferase (r_0992)
   acetyl-CoA + L-serine → coenzyme A + O-acetyl-L-serine  (cytoplasm)
   Genes: (YDL040C and YGR147C and YHR013C) or (YDL040C and YGR147C)
   Evidence: PMID 8335636

130. O-acetyl-L-serine transport (r_4621)
   O-acetyl-L-serine [cytoplasm] ⇌ O-acetyl-L-serine [mitochondrion]
   Note: added after Gapfilling (PR #185); MNXR95416

131. O3-acetyl-L-serine:hydrogen-sulfide 2-amino-2-carboxyethyltransferase; O3-acetyl-L-serine acetate-lyase (adding hydrogen sulfide) (r_4249), EC 2.5.1.47
   O-acetyl-L-serine + hydrogen sulfide ⇌ acetate + L-cysteine  (mitochondrion)
   Genes: YGR012W
   Note: added after new annotation (PR #142)

132. L-cysteine:sulfur-acceptor sulfurtransferase (r_4173), EC 2.8.1.7
   (sulfur carrier)-H + L-cysteine ⇌ L-alanine + (sulfur carrier)-SH  (mitochondrion)
   Genes: YCL017C
   Note: added after new annotation (PR #142)

133. L-alanine transport (r_1874)
   L-alanine [mitochondrion] → L-alanine [cytoplasm]

134. acetyl-CoA transport (r_1637)
   acetyl-CoA [cytoplasm] ⇌ acetyl-CoA [nucleus]

135. diamine transaminase (r_1739)
   acetyl-CoA + spermine → coenzyme A + H+ + N(1)-acetylspermine  (cytoplasm)
   Genes: YDR071C

136. spermidine acetyltransferase (r_2050)
   acetyl-CoA + spermidine → coenzyme A + H+ + N(1)-acetylspermidine  (cytoplasm)

137. D-amino-acid N-acetyltransferase HPA3 (DNT) (EC 2.3.1.36) (EC 2.3.1.48) (Histone and other protein acetyltransferase 3) (r_4340)
   acetyl-CoA + [protein]-L-lysine ⇌ coenzyme A + H+ + [protein]-N(6)-acetyl-L-lysine  (cytoplasm)
   Genes: YEL066W
   Note: added after new annotation (PR #142)

138. Amino-Acid N-Acetyltransferase (r_4380)
   coenzyme A + H+ + N-acetyl-L-cysteine ⇌ acetyl-CoA + L-cysteine  (cytoplasm)
   Note: added after the Biolog update (PR #149); bigg:RE2223M;N-acetyl-L-cysteine_S Source

139. fatty-acyl-CoA synthase (n-C16:0CoA) (r_2140), EC 2.3.1.86
   acetyl-CoA + 21 H+ + 7 malonyl-CoA + 14 NADPH → 7 carbon dioxide + 7 coenzyme A + 7 H2O + 14 NADP(+) + palmitoyl-CoA  (cytoplasm)
   Note: added after Gapfilling;

140. NADP(+) transport (r_1963)
   NADP(+) [cytoplasm] ⇌ NADP(+) [endoplasmic reticulum]

141. NADP(+) transport, cytoplasm-ER membrane (r_3530)
   NADP(+) [cytoplasm] ⇌ NADP(+) [endoplasmic reticulum membrane]

142. NADP(+) transport, cytoplasm-lipid particle (r_3584)
   NADP(+) [cytoplasm] ⇌ NADP(+) [lipid particle]

143. NADPH2:quinone oxidoreductase (r_4158), EC 1.6.5.5
   H+ + NADPH + 2 quinone ⇌ NADP(+) + 2 1,4-benzosemiquinone  (cytoplasm)
   Genes: YBR046C
   Note: added after new annotation (PR #142)

144. Benzil reductase ((S)-benzoin forming) IRC24 (EC 1.1.1.320) (Increased recombination centers protein 24) (r_4198)
   NADP(+) + (S)-benzoin ⇌ H+ + NADPH + benzil  (cytoplasm)
   Genes: YIR036C
   Note: added after new annotation (PR #142)

145. Fe(II):NADP+ oxidoreductase (r_4275), EC 1.16.1.7
   NADPH [cytoplasm] + 2 iron(3+) [extracellular] ⇌ H+ [cytoplasm] + 2 iron(2+) [cytoplasm] + NADP(+) [cytoplasm]
   Genes: YOL152W or YLR047C or YNR060W or YNR060W or YNR060W or YNR060W or YOL152W or YLR214W or YNR060W or YNR060W or YNR060W
   Note: added after new annotation (PR #142)

146. iron (II) transport (r_1179)
   iron(2+) [cytoplasm] → iron(2+) [mitochondrion]
   Genes: YJL133W
   Evidence: PMID 9660806

147. Fe(II):oxygen oxidoreductase; Fe2+:oxygen oxidoreductase (r_4217), EC 1.16.3.1
   4 H+ + 4 iron(2+) + oxygen ⇌ 2 H2O + 4 iron(3+)  (mitochondrion)
   Genes: YDL120W
   Note: added after new annotation (PR #142)

148. Fe(II):NADP+ oxidoreductase (r_4276), EC 1.16.1.7
   NADPH [cytoplasm] + 2 iron(3+) [vacuole] ⇌ H+ [cytoplasm] + 2 iron(2+) [cytoplasm] + NADP(+) [cytoplasm]
   Genes: YLL051C
   Note: added after new annotation (PR #142)

149. ion pseudoreaction (r_4599)
   3.04e-05 iron(2+) + 0.00363 potassium + 0.00397 sodium + 0.02 sulphate + 0.00129 chloride + 0.00273 Mn(2+) + 0.000748 Zn(2+) + 0.000217 Ca(2+) + 0.00124254 Mg(2+) + 0.000659 Cu2(+) → ion  (cytoplasm)
   Note: added for BiomassUpdate (PR #174)

150. 4-Aminobutyraldehyde:NAD+ oxidoreductase (r_4292), EC 1.2.1.3
   4-aminobutanal + H2O + NADP(+) → gamma-aminobutyrate + 2 H+ + NADPH  (cytoplasm)
   Genes: YMR110C
   Note: added after new annotation (PR #142)

151. 4-aminobutyrate transport (r_1608)
   gamma-aminobutyrate [cytoplasm] ⇌ gamma-aminobutyrate [mitochondrion]

152. Pyridoxine:NADP+ 4-oxidoreductase (r_4330), EC 1.1.1.65
   NADP(+) + pyridoxine ⇌ H+ + NADPH + pyridoxal  (cytoplasm)
   Genes: YPR127W
   Note: added after new annotation (PR #142)

153. Xylitol:NADP+ 4-oxidoreductase (L-xylulose-forming) (r_4490), EC 1.1.1.10
   H+ + NADPH + L-xylulose ⇌ NADP(+) + xylitol  (cytoplasm)
   Note: added after the Biolog update (PR #149); rhea:17025;D-arabinose_C Source

154. 3-Oxopropanoate:NADP+ oxidoreductase (decarboxylating, CoA-acetylating) (r_4574), EC 1.2.1.-, 1.2.1.18
   coenzyme A + NADP(+) + 3-oxopropanoate → acetyl-CoA + carbon dioxide + NADPH  (cytoplasm)
   Genes: Candida_intermedia@Seq_2060
   Note: metabolites observed in metabolomics data (PR #156)

155. acetyl-CoA:L-lysine N6-acetyltransferase (r_5210), EC 2.3.1.-
   acetyl-CoA + L-lysine → coenzyme A + H+ + N(6)-acetyl-L-lysine  (cytoplasm)
   Note: added after Gapfilling;

156. (R)-2,3-Dihydroxy-3-methylbutanoate:NADP+ oxidoreductase (isomerizing) (r_4576), EC 1.1.1.86
   NADP(+) + (R)-2,3-dihydroxy-3-methylbutanoate ⇌ H+ + NADPH + 3-hydroxy-3-methyl-2-oxobutanoate  (cytoplasm)
   Note: metabolites observed in metabolomics data (PR #156)

157. retinol: DP+ oxidoreductase (r_4671), EC 1.1.1.-, 1.1.1.300
   NADP(+) + all-trans-retinol ⇌ H+ + NADPH + all-trans-retinal  (cytoplasm)
   Genes: Candida_intermedia@Seq_292 or Candida_intermedia@Seq_3864

158. D-xylose:DP+ 1-oxidoreductase (r_4760), EC 1.1.1.179
   D-xylose + NADP(+) ⇌ H+ + NADPH + D-xylono-1,5-lactone  (cytoplasm)
   Genes: Candida_intermedia@Seq_2026 or Candida_intermedia@Seq_3104

159. sinapoyl aldehyde:DP+ oxidoreductase (CoA-sinapoylating) (r_4797), EC 1.2.1.44
   H+ + NADPH + sinapoyl-CoA ⇌ coenzyme A + NADP(+) + (E)-sinapoyl aldehyde  (cytoplasm)
   Genes: Candida_intermedia@Seq_1298 or Candida_intermedia@Seq_5458

160. Xylitol:DP+ 4-oxidoreductase (L-xylulose-forming) (r_4816), EC 1.1.1.10
   NADP(+) + xylitol ⇌ D-xylulose + H+ + NADPH  (cytoplasm)
   Genes: Candida_intermedia@Seq_2572

161. L-arabinitol:D+ 4-oxidoreductase (L-xylulose-forming) (r_4937), EC 1.1.1.12
   L-arabinitol + NAD ⇌ D-xylulose + H+ + NADH  (cytoplasm)
   Genes: Candida_intermedia@Seq_2552

162. "(2E,6E)-farnesoate,[reduced DPH---hemoprotein reductase]:oxygen oxidoreductase" (r_4935), EC 1.14.13.203
   H2O + NADP(+) + juvenile hormone III carboxylate → H+ + NADPH + oxygen + Farnesoic acid  (cytoplasm)

163. farnesal:NAD+ oxidoreductase (r_4307), EC 1.2.1.3
   H2O + NAD + 2-trans,6-trans-Farnesal ⇌ H+ + NADH + Farnesoic acid  (cytoplasm)
   Genes: YMR110C
   Note: added after new annotation (PR #142)

164. "1,2-Dihydronaphthalene-1,2-diol dehydrogenase" (r_5131), EC 1.3.1.20
   NADP(+) + 1,2-dihydronaphthalene-1,2-diol → H+ + NADPH + naphthalene-1,2-diol  (cytoplasm)
   Genes: Candida_intermedia@Seq_2026 or Candida_intermedia@Seq_3104

165. Caffeic aldehyde:DP+ oxidoreductase (CoA-caffeoylating) (r_5143), EC 1.2.1.44
   H+ + NADPH + caffeoyl-CoA ⇌ coenzyme A + NADP(+) + (E)-caffeyl aldehyde  (cytoplasm)
   Genes: Candida_intermedia@Seq_1298 or Candida_intermedia@Seq_5458

166. cinnamaldehyde:DP+ oxidoreductase (CoA-cinnamoylating) (r_5144), EC 1.2.1.44
   H+ + NADPH + 5-hydroxyferuloyl-CoA ⇌ coenzyme A + NADP(+) + (E)-5-hydroxyconiferaldehyde  (cytoplasm)
   Genes: Candida_intermedia@Seq_1298 or Candida_intermedia@Seq_5458

167. D-glucitol:DP+ oxidoreductase (r_5174), EC 1.1.1.289
   H+ + L-sorbose + NADPH ⇌ D-glucitol + NADP(+)  (cytoplasm)
   Genes: Candida_intermedia@Seq_5357 or Candida_intermedia@Seq_2923

168. D-sorbitol transport (r_1717)
   D-glucitol [extracellular] ⇌ D-glucitol [cytoplasm]
   Genes: YHR096C or YHR096C

169. xylitol transport (r_2105)
   xylitol [extracellular] ⇌ xylitol [cytoplasm]
   Genes: YHR096C or YHR096C

170. palmitoyl-CoA transport (r_1995)
   palmitoyl-CoA [cytoplasm] ⇌ palmitoyl-CoA [endoplasmic reticulum]

171. palmitoyl-CoA transport, cytoplasm-ER membrane (r_3517)
   palmitoyl-CoA [cytoplasm] ⇌ palmitoyl-CoA [endoplasmic reticulum membrane]

172. palmitoyl-CoA transport, cytoplasm-lipid particle (r_3577)
   palmitoyl-CoA [cytoplasm] ⇌ palmitoyl-CoA [lipid particle]

173. palmitoyl-CoA hydrolase (r_4910), EC 3.1.2.2, 3.1.2.22
   H2O + palmitoyl-CoA → coenzyme A + H+ + palmitate  (cytoplasm)
   Genes: Candida_intermedia@Seq_3115

174. palmitate [cytoplasm] SLIME rxn (r_3975)
   palmitate → 0.255421 fatty acid backbone + 0.256429 C16:0 chain  (cytoplasm)
   Note: pseudo-reaction part of the SLIMEr formalism (PR #112); units in mg/gDWh

175. lipid backbone pseudoreaction (r_4063)
   0.00230395 1-phosphatidyl-1D-myo-inositol backbone + 0.00886294 ergosterol + 0.0022691 ergosterol ester backbone + 0.000493476 fatty acid backbone + 0.00198404 phosphatidyl-L-serine backbone + 0.00859625 phosphatidylcholine backbone + 0.00231028 phosphatidylethanolamine backbone + 0.00228621 triglyceride backbone → lipid backbone  (cytoplasm)
   Note: pseudo-reaction part of the SLIMEr formalism (PR #112); units in mg/gDWh

176. lipid pseudoreaction - merge (r_2108)
   lipid backbone + lipid chain → lipid  (cytoplasm)
   Evidence: PMID 18687109
   Note: pseudo-reaction part of the SLIMEr formalism (PR #112); units in mg/gDWh

177. lipid chain pseudoreaction (r_4065)
   0.00269588 C16:0 chain + 0.00791183 C16:1 chain + 0.000755607 C18:0 chain + 0.00290286 C18:1 chain → lipid chain  (cytoplasm)
   Note: pseudo-reaction part of the SLIMEr formalism (PR #112); units in mg/gDWh

178. fatty acid transport (r_1774)
   palmitate [cytoplasm] ⇌ palmitate [peroxisome]
   Genes: YKL188C and YPL147W

179. hexadecanoate (n-C16:0) transport (r_1835)
   palmitate [extracellular] ⇌ palmitate [cytoplasm]

180. palmitate transport, cytoplasm-ER membrane (r_3510)
   palmitate [cytoplasm] ⇌ palmitate [endoplasmic reticulum membrane]

181. hexadecanoate (n-C16:0) transport, cytoplasm-lipid particle (r_3571)
   palmitate [cytoplasm] ⇌ palmitate [lipid particle]

182. palmitate transport, cell envelope-cytoplasm (r_3608)
   palmitate [cell envelope] ⇌ palmitate [cytoplasm]

183. palmitate transport, mitochondrial membrane-cytoplasm (r_3678)
   palmitate [mitochondrial membrane] ⇌ palmitate [cytoplasm]

184. L-cystine transport (r_1192)
   H+ [extracellular] + L-cysteine [extracellular] ⇌ H+ [cytoplasm] + L-cysteine [cytoplasm]
   Genes: YDR508C or YDR508C or YDR508C or YDR508C or YDR508C or YDR508C
   Evidence: PMID 9573211

185. thiazole phosphate synthesis (ribose 5-phosphate) (r_2070)
   H+ + L-cysteine + L-glycine + O-acetyl-L-homoserine + ribose-5-phosphate → 4-methyl-5-(2-phosphonooxyethyl)thiazole + acetate + ammonium + carbon dioxide + gamma-aminobutyrate + 3 H2O + pyruvate  (cytoplasm)

186. thiazole phosphate synthesis (xylulose 5-phosphate) (r_2071)
   D-xylulose 5-phosphate + H+ + L-cysteine + L-glycine + O-acetyl-L-homoserine → 4-methyl-5-(2-phosphonooxyethyl)thiazole + acetate + ammonium + carbon dioxide + gamma-aminobutyrate + 3 H2O + pyruvate  (cytoplasm)

187. L-cysteinylglycine dipeptidase (r_4214), EC 3.4.13.-
   H2O + L-cysteinylglycine ⇌ L-cysteine + L-glycine  (cytoplasm)
   Genes: YFR044C
   Note: added after new annotation (PR #142)

188. L-Cysteine:oxygen oxidoreductase (r_4773), EC 1.13.11.20
   L-cysteine + oxygen → H+ + 3-sulfino-L-alanine  (cytoplasm)
   Genes: Candida_intermedia@Seq_3785

189. 3-Sulfino-L-alanine 4-carboxy-lyase (r_4374), EC 3.13.1.-
   H2O + 3-sulfino-L-alanine → L-alanine + sulphite  (cytoplasm)
   Note: added after the Biolog update (PR #149); rhea:28278;3-sulfino-L-alanine_S Source

190. sulfite transport (r_1267)
   sulphite [cytoplasm] → sulphite [extracellular]
   Genes: YPL092W
   Evidence: PMID 10870099

191. sulphite transport (r_4626)
   sulphite [cytoplasm] ⇌ sulphite [mitochondrion]
   Note: added after Gapfilling (PR #185); MNXR104460

192. thiosulfate:cyanide sulfurtranserase (r_4326), EC 2.8.1.1, 2.8.1.-
   hydrogen cyanide + thiosulfate ⇌ H+ + sulphite + thiocyanate  (mitochondrion)
   Genes: YOR251C or YOR286W
   Note: added after new annotation (PR #142)

193. 3-Sulfino-L-alanine transport via proton antiport (r_4375)
   H+ [extracellular] + 3-sulfino-L-alanine [extracellular] ⇌ H+ [cytoplasm] + 3-sulfino-L-alanine [cytoplasm]
   Note: added after the Biolog update (PR #149); seed:rxn12567;3-sulfino-L-alanine_S Source

194. glycine transport (r_1173)
   H+ [extracellular] + L-glycine [extracellular] ⇌ H+ [cytoplasm] + L-glycine [cytoplasm]
   Genes: YDR508C or YPL265W or YDR508C or YDR508C or YPL265W or YDR508C or YDR508C or YOR348C or YDR508C or YOR348C
   Evidence: PMID 9573211